EMBL GEMs Ruegeria atlantica CECT 4292: Pyruvate metabolism
Organism: Ruegeria atlantica CECT 4292
13 reactions and 16 genes.
The model file names no subsystems; reactions are grouped by the subsystem or pathway that their identifiers have in BiGG, VMH, KEGG or MetaCyc, so a group may be only a fragment of its pathway.

1. Acetate kinase, EC 2.7.2.15
   Acetate + ATP ⇌ Acetyl phosphate + ADP  (cytosol)
   Genes: WP_058276657.1

2. Phosphotransacetylase, EC 2.3.1.8
   Acetyl-CoA + Phosphate ⇌ Acetyl phosphate + CoA  (cytosol)
   Genes: RUA4292_RS05295 [WP_058276658_1] or pta [WP_058279789_1]

3. Acetyl-CoA synthetase, EC 6.2.1.1
   Acetate + ATP + CoA → Acetyl-CoA + AMP + Diphosphate  (cytosol)
   Genes: acs [WP_058277706_1] or RUA4292_RS22455 [WP_082637231_1]

4. Acetaldehyde dehydrogenase (acetylating), EC 1.2.1.10
   Acetaldehyde + CoA + NAD+ ⇌ Acetyl-CoA + H+ + NADH  (cytosol)
   Genes: sauS [WP_058279390_1]

5. Acetaldehyde dehydrogenase
   Acetyl-CoA + 2 H+ + 2 NADH → CoA + Ethanol + 2 NAD+  (cytosol)
   Genes: sauS [WP_058279390_1]

6. Alcohol dehydrogenase (ethanol), EC 1.1.1.71
   Ethanol + NAD+ ⇌ Acetaldehyde + H+ + NADH  (cytosol)
   Genes: RUA4292_RS19560 [WP_058272862_1] or RUA4292_RS14815 [WP_058275693_1] or RUA4292_RS00720 [WP_058275866_1] or acuI [WP_058277889_1] or ccrA [WP_058278904_1] or sauS [WP_058279390_1]

7. Alcohol dehydrogenase  reverse rxn  acetaldehyde   ethanol, EC 1.1.1.71
   Acetaldehyde + H+ + NADH → Ethanol + NAD+  (cytosol)
   Genes: acuI [WP_058277889_1] or ccrA [WP_058278904_1] or sauS [WP_058279390_1]

8. Aldose reductase (acetol)
   Acetol + H+ + NADPH → (S)-Propane-1,2-diol + NADP+  (cytosol)

9. Lactate racemase, EC 5.1.2.1
   L-Lactate ⇌ D-Lactate  (cytosol)

10. D-Lactaldehyde NAD+ oxidoreductase (glutathione-formylating)
   Reduced glutathione + D-Lactaldehyde + NAD+ ⇌ H+ + (R)-S-Lactoylglutathione + NADH  (cytosol)
   Genes: RUA4292_RS14815 [WP_058275693_1]

11. Oxaloacetate decarboxylase, EC 4.1.1.3
   H+ + Oxaloacetate → CO2 + Pyruvate  (cytosol)
   Genes: eda [WP_058276965_1]

12. Pyruvate flavodoxin oxidoreductase, EC 1.2.7.-, 1.2.7.1
   CoA + H+ + Pyruvate + Flavodoxin (oxidized) - obsolete → Acetyl-CoA + CO2 + Flavodoxin (reduced) - obsolete  (cytosol)
   Genes: RUA4292_RS21505 [WP_058273150_1] and RUA4292_RS17565 [WP_058278771_1]

13. Pyruvate decarboxylase, EC 4.1.1.1
   H+ + Pyruvate → Acetaldehyde + CO2  (cytosol)
   Genes: RUA4292_RS00010 [WP_058275749_1] or RUA4292_RS21470 [WP_058279450_1]

Genes: sauS, WP_058276657.1, acs, RUA4292_RS22455, acuI, ccrA, RUA4292_RS19560, RUA4292_RS14815, RUA4292_RS00720, eda, RUA4292_RS21505, RUA4292_RS17565, RUA4292_RS05295, pta, RUA4292_RS00010, RUA4292_RS21470